Fatty acid biosynthesis - Celeribacter baekdonensis
KEGG pathway cbak00061
Organism: Celeribacter baekdonensis (Prokaryotes > Bacteria > Alphaproteobacteria > Celeribacter)
Genes are placed on KEGG's reference pathway by orthology. The organism may not use every step.
Only part of this genome's gene assignments is listed here.
Class: Metabolism > Lipid metabolism

Fatty acid biosynthesis, elongation (module M00083, complete in this genome):
1) Acetyl-[acyl-carrier protein] + Malonyl-[acyl-carrier protein] => Acetoacetyl-[acp]. Acetyl-[acyl-carrier protein] + Malonyl-[acyl-carrier protein] <=> Acetoacetyl-[acp] + CO2 + Acyl-carrier protein (R04355, EC 2.3.1.179). Catalysed by 3-oxoacyl-[acyl-carrier-protein] synthase II: fabF (DA792_06335).
2) Acetoacetyl-[acp] <=> (3R)-3-Hydroxybutanoyl-[acyl-carrier protein]. (3R)-3-Hydroxybutanoyl-[acyl-carrier protein] + NADP+ <=> Acetoacetyl-[acp] + NADPH + H+ (R04533, EC 1.1.1.100). Catalysed by 3-oxoacyl-[acyl-carrier protein] reductase: DA792_16055.
3) (3R)-3-Hydroxybutanoyl-[acyl-carrier protein] <=> But-2-enoyl-[acyl-carrier protein]. (3R)-3-Hydroxybutanoyl-[acyl-carrier protein] <=> But-2-enoyl-[acyl-carrier protein] + H2O (R04428, EC 4.2.1.59). Catalysed by 3-hydroxyacyl-[acyl-carrier-protein] dehydratase: fabZ (DA792_08060).
4) But-2-enoyl-[acyl-carrier protein] <=> Butyryl-[acp]. Reaction R04429 or R04430.
5) Butyryl-[acp] + Malonyl-[acyl-carrier protein] => 3-Oxohexanoyl-[acp]. Butyryl-[acp] + Malonyl-[acyl-carrier protein] <=> 3-Oxohexanoyl-[acp] + CO2 + Acyl-carrier protein (R04952, EC 2.3.1.179). Catalysed by 3-oxoacyl-[acyl-carrier-protein] synthase II: fabF.
6) 3-Oxohexanoyl-[acp] <=> (3R)-3-Hydroxyhexanoyl-[acyl-carrier protein]. (3R)-3-Hydroxyhexanoyl-[acyl-carrier protein] + NADP+ <=> 3-Oxohexanoyl-[acp] + NADPH + H+ (R04953, EC 1.1.1.100). Catalysed by 3-oxoacyl-[acyl-carrier protein] reductase: DA792_16055.
7) (3R)-3-Hydroxyhexanoyl-[acyl-carrier protein] <=> trans-Hex-2-enoyl-[acp]. (3R)-3-Hydroxyhexanoyl-[acyl-carrier protein] <=> trans-Hex-2-enoyl-[acp] + H2O (R04954, EC 4.2.1.59). Catalysed by 3-hydroxyacyl-[acyl-carrier-protein] dehydratase: fabZ.
8) trans-Hex-2-enoyl-[acp] <=> Hexanoyl-[acp]. Reaction R04955 or R04956.
9) Hexanoyl-[acp] + Malonyl-[acyl-carrier protein] => 3-Oxooctanoyl-[acp]. Hexanoyl-[acp] + Malonyl-[acyl-carrier protein] <=> 3-Oxooctanoyl-[acp] + CO2 + Acyl-carrier protein (R04957, EC 2.3.1.179). Catalysed by 3-oxoacyl-[acyl-carrier-protein] synthase II: fabF.
10) 3-Oxooctanoyl-[acp] <=> (3R)-3-Hydroxyoctanoyl-[acyl-carrier protein]. (3R)-3-Hydroxyoctanoyl-[acyl-carrier protein] + NADP+ <=> 3-Oxooctanoyl-[acp] + NADPH + H+ (R04536, EC 1.1.1.100). Catalysed by 3-oxoacyl-[acyl-carrier protein] reductase: DA792_16055.
11) (3R)-3-Hydroxyoctanoyl-[acyl-carrier protein] <=> trans-Oct-2-enoyl-[acp]. (3R)-3-Hydroxyoctanoyl-[acyl-carrier protein] <=> trans-Oct-2-enoyl-[acp] + H2O (R04537, EC 4.2.1.59). Catalysed by 3-hydroxyacyl-[acyl-carrier-protein] dehydratase: fabZ.
12) trans-Oct-2-enoyl-[acp] <=> Octanoyl-[acp]. Reaction R04958 or R04959.
13) Octanoyl-[acp] + Malonyl-[acyl-carrier protein] => 3-Oxodecanoyl-[acp]. Octanoyl-[acp] + Malonyl-[acyl-carrier protein] <=> 3-Oxodecanoyl-[acp] + CO2 + Acyl-carrier protein (R04960, EC 2.3.1.179). Catalysed by 3-oxoacyl-[acyl-carrier-protein] synthase II: fabF.
14) 3-Oxodecanoyl-[acp] <=> (3R)-3-Hydroxydecanoyl-[acyl-carrier protein]. (3R)-3-Hydroxydecanoyl-[acyl-carrier protein] + NADP+ <=> 3-Oxodecanoyl-[acp] + NADPH (R04534, EC 1.1.1.100). Catalysed by 3-oxoacyl-[acyl-carrier protein] reductase: DA792_16055.
15) (3R)-3-Hydroxydecanoyl-[acyl-carrier protein] <=> trans-Dec-2-enoyl-[acp]. (3R)-3-Hydroxydecanoyl-[acyl-carrier protein] <=> trans-Dec-2-enoyl-[acp] + H2O (R04535, EC 4.2.1.59). Catalysed by 3-hydroxyacyl-[acyl-carrier-protein] dehydratase: fabZ.
16) trans-Dec-2-enoyl-[acp] <=> Decanoyl-[acp]. Reaction R04961 or R04962.
17) Decanoyl-[acp] + Malonyl-[acyl-carrier protein] => 3-Oxododecanoyl-[acp]. Decanoyl-[acp] + Malonyl-[acyl-carrier protein] <=> 3-Oxododecanoyl-[acp] + CO2 + Acyl-carrier protein (R04963, EC 2.3.1.179). Catalysed by 3-oxoacyl-[acyl-carrier-protein] synthase II: fabF.
18) 3-Oxododecanoyl-[acp] <=> (3R)-3-Hydroxydodecanoyl-[acyl-carrier protein]. (3R)-3-Hydroxydodecanoyl-[acyl-carrier protein] + NADP+ <=> 3-Oxododecanoyl-[acp] + NADPH + H+ (R04964, EC 1.1.1.100). Catalysed by 3-oxoacyl-[acyl-carrier protein] reductase: DA792_16055.
19) (3R)-3-Hydroxydodecanoyl-[acyl-carrier protein] <=> trans-Dodec-2-enoyl-[acp]. (3R)-3-Hydroxydodecanoyl-[acyl-carrier protein] <=> trans-Dodec-2-enoyl-[acp] + H2O (R04965, EC 4.2.1.59). Catalysed by 3-hydroxyacyl-[acyl-carrier-protein] dehydratase: fabZ.
20) trans-Dodec-2-enoyl-[acp] <=> Dodecanoyl-[acyl-carrier protein]. Reaction R04724 or R04725.
21) Dodecanoyl-[acyl-carrier protein] + Malonyl-[acyl-carrier protein] => 3-Oxotetradecanoyl-[acp]. Dodecanoyl-[acyl-carrier protein] + Malonyl-[acyl-carrier protein] <=> 3-Oxotetradecanoyl-[acp] + CO2 + Acyl-carrier protein (R04726, EC 2.3.1.179). Catalysed by 3-oxoacyl-[acyl-carrier-protein] synthase II: fabF.
22) 3-Oxotetradecanoyl-[acp] <=> (3R)-3-Hydroxytetradecanoyl-[acyl-carrier protein]. (3R)-3-Hydroxytetradecanoyl-[acyl-carrier protein] + NADP+ <=> 3-Oxotetradecanoyl-[acp] + NADPH + H+ (R04566, EC 1.1.1.100). Catalysed by 3-oxoacyl-[acyl-carrier protein] reductase: DA792_16055.
23) (3R)-3-Hydroxytetradecanoyl-[acyl-carrier protein] <=> trans-Tetradec-2-enoyl-[acp]. (3R)-3-Hydroxytetradecanoyl-[acyl-carrier protein] <=> trans-Tetradec-2-enoyl-[acp] + H2O (R04568, EC 4.2.1.59). Catalysed by 3-hydroxyacyl-[acyl-carrier-protein] dehydratase: fabZ.
24) trans-Tetradec-2-enoyl-[acp] <=> Tetradecanoyl-[acp]. Reaction R04966 or R04967.
25) Tetradecanoyl-[acp] + Malonyl-[acyl-carrier protein] => 3-Oxohexadecanoyl-[acp]. Tetradecanoyl-[acp] + Malonyl-[acyl-carrier protein] <=> 3-Oxohexadecanoyl-[acp] + CO2 + Acyl-carrier protein (R04968, EC 2.3.1.179). Catalysed by 3-oxoacyl-[acyl-carrier-protein] synthase II: fabF.
26) 3-Oxohexadecanoyl-[acp] <=> (3R)-3-Hydroxypalmitoyl-[acyl-carrier protein]. (3R)-3-Hydroxypalmitoyl-[acyl-carrier protein] + NADP+ <=> 3-Oxohexadecanoyl-[acp] + NADPH + H+ (R04543, EC 1.1.1.100). Catalysed by 3-oxoacyl-[acyl-carrier protein] reductase: DA792_16055.
27) (3R)-3-Hydroxypalmitoyl-[acyl-carrier protein] <=> trans-Hexadec-2-enoyl-[acp]. (3R)-3-Hydroxypalmitoyl-[acyl-carrier protein] <=> trans-Hexadec-2-enoyl-[acp] + H2O (R04544, EC 4.2.1.59). Catalysed by 3-hydroxyacyl-[acyl-carrier-protein] dehydratase: fabZ.
28) trans-Hexadec-2-enoyl-[acp] <=> Hexadecanoyl-[acp]. Reaction R04969 or R04970.

Fatty acid biosynthesis, initiation (module M00082, partly present):
1) Acetyl-CoA <=> Malonyl-CoA. ATP + Acetyl-CoA + HCO3- <=> ADP + Orthophosphate + Malonyl-CoA (R00742, EC 6.4.1.2). Catalysed by acetyl-CoA carboxylase, biotin carboxylase subunit: accC (DA792_10320), DA792_20055; acetyl-CoA carboxylase carboxyl transferase subunit alpha: DA792_18745; acetyl-CoA carboxylase carboxyl transferase subunit beta: DA792_15565; acetyl-CoA carboxylase biotin carboxyl carrier protein: accB (DA792_10315).
2) Malonyl-CoA => Malonyl-[acyl-carrier protein]. Malonyl-CoA + Acyl-carrier protein <=> CoA + Malonyl-[acyl-carrier protein] (R01626, EC 2.3.1.39). Catalysed by [acyl-carrier-protein] S-malonyltransferase: fabD (DA792_06315).
3) From the substrate of step 1: Acetyl-CoA => Acetyl-[acyl-carrier protein]. Reaction R01624.
4) Acetyl-[acyl-carrier protein] + Malonyl-[acyl-carrier protein] => Acetoacetyl-[acp]. Reaction R04355 (fabF), as in step 1 of module M00083.

Further reactions:
* Acyl-[acyl-carrier protein] + Malonyl-[acyl-carrier protein] => 3-Oxoacyl-[acyl-carrier protein]. Acyl-[acyl-carrier protein] + Malonyl-[acyl-carrier protein] <=> 3-Oxoacyl-[acyl-carrier protein] + CO2 + Acyl-carrier protein (R02768, EC 2.3.1.179). Catalysed by 3-oxoacyl-[acyl-carrier-protein] synthase II: fabF.
* 3-Oxoacyl-[acyl-carrier protein] <=> (3R)-3-Hydroxyacyl-[acyl-carrier protein]. (3R)-3-Hydroxyacyl-[acyl-carrier protein] + NADP+ <=> 3-Oxoacyl-[acyl-carrier protein] + NADPH + H+ (R02767, EC 1.1.1.100). Catalysed by 3-oxoacyl-[acyl-carrier protein] reductase: DA792_16055.
* (3R)-3-Hydroxyacyl-[acyl-carrier protein] <=> trans-2,3-Dehydroacyl-[acyl-carrier protein]. (3R)-3-Hydroxyacyl-[acyl-carrier protein] <=> trans-2,3-Dehydroacyl-[acyl-carrier protein] + H2O (R10208, EC 4.2.1.59). Catalysed by 3-hydroxyacyl-[acyl-carrier-protein] dehydratase: fabZ.
* Hexadecanoyl-[acp] + Malonyl-[acyl-carrier protein] => 3-Oxostearoyl-[acp]. Hexadecanoyl-[acp] + Malonyl-[acyl-carrier protein] <=> 3-Oxostearoyl-[acp] + Acyl-carrier protein + CO2 (R07762, EC 2.3.1.179). Catalysed by 3-oxoacyl-[acyl-carrier-protein] synthase II: fabF.
* 3-Oxostearoyl-[acp] <=> (3R)-3-Hydroxyoctadecanoyl-[acyl-carrier protein]. 3-Oxostearoyl-[acp] + NADPH + H+ <=> (3R)-3-Hydroxyoctadecanoyl-[acyl-carrier protein] + NADP+ (R07763, EC 1.1.1.100). Catalysed by 3-oxoacyl-[acyl-carrier protein] reductase: DA792_16055.
* (3R)-3-Hydroxyoctadecanoyl-[acyl-carrier protein] <=> (2E)-Octadecenoyl-[acp]. (3R)-3-Hydroxyoctadecanoyl-[acyl-carrier protein] <=> (2E)-Octadecenoyl-[acp] + H2O (R07764, EC 2.3.1.-, 4.2.1.-). Catalysed by 3-hydroxyacyl-[acyl-carrier-protein] dehydratase: fabZ.

Modules complete in this genome:
* Fatty acid biosynthesis, elongation (M00083)
